N(7)-methylguanine-tRNA biosynthesis in Kribbella jiaozuonensis

Class: tRNA modification. Proteins placed by automatic annotation (unreviewed entries).

Member: tRNA (guanine(46)-N(7))-methyltransferase (EC 2.1.1.33). Genes: trmB (FDA38_12895, A0A4U3LTF9)
  guanosine(46) in tRNA + S-adenosyl-L-methionine = N(7)-methylguanosine(46) in tRNA + S-adenosyl-L-homocysteine [RHEA:42708]
